Fatty acid oxidation in Selenomonas sp F0473
Subsystem of AGORA2 Selenomonas sp F0473, a genome-scale metabolic model of Selenomonas sp F0473, version 2.01. It holds 3 reactions and 4 genes.

1. Acetyl Coenzyme A Carboxylase, EC 6.4.1.2
   Acetyl-CoA + ATP + Bicarbonate → ADP + H+ + Malonyl-CoA + phosphate  (cytosol)
   Genes: HMPREF9161_RS04570

2. Malonyl Coenzyme A-Acp Transacylase, EC 2.3.1.85
   acyl carrier protein + Malonyl-CoA ⇌ CoA + Malonyl-[acyl-carrier protein]  (cytosol)
   Genes: HMPREF9161_RS09455

3. Acetyl Coenzyme A Acp Transacylase, EC 2.3.1.38
   acyl carrier protein + Acetyl-CoA ⇌ Acetyl-ACP + CoA  (cytosol)
   Genes: HMPREF9161_RS09445 and HMPREF9161_RS09475

Genes: HMPREF9161_RS04570, HMPREF9161_RS09445, HMPREF9161_RS09475, HMPREF9161_RS09455